Organism: Hallella mizrahii. Proteins placed by automatic annotation (unreviewed entries).

Sub-pathway: CTP from cytidine
Step 1 of 3: uridine/cytidine kinase (EC 2.7.1.48). Genes: FYJ73_03745 (A0A7K0KE87)
  uridine + ATP = UMP + ADP + H(+) [RHEA:16825]
  cytidine + ATP = CMP + ADP + H(+) [RHEA:24674]

Pathway: CTP biosynthesis via salvage pathway (pyrimidine metabolism) in Hallella mizrahii.
